L-methionine biosynthesis via salvage pathway in Thiogranum longum

Class: Amino-acid biosynthesis. Proteins placed by automatic annotation (unreviewed entries).

Sub-pathway: L-methionine from S-methyl-5-thio-alpha-D-ribose 1-phosphate
Step 1 of 6: S-methyl-5-thioribose-1-phosphate isomerase (EC 5.3.1.23). Genes: mtnA (DFR30_1341, A0A4R1HLJ2)
  5-(methylsulfanyl)-alpha-D-ribose 1-phosphate = 5-(methylsulfanyl)-D-ribulose 1-phosphate [RHEA:19989]
  5-deoxy-alpha-D-ribose 1-phosphate = 5-deoxy-D-ribulose 1-phosphate [RHEA:61296]
